Bccip
Organism: Mus musculus (translated from human by orthology)
Evidence: text mining, prediction, high-throughput screens or automatic expansion of pathway diagrams; not curated as such by hand
Identifier: Q9CWI3
Protein name: BRCA2 and CDKN1A-interacting protein

Text-mined or predicted regulation:
Transcription factors without a cited paper, each regulates transcription of Bccip: Ep300, Nrf1 [ENCODE-proximal]; Mitf, Stat1 [PAZAR, DoRothEA confidence D]